# RNA processing > organelle machinery > RNA modification > rRNA methylation

Organism: Panicum hallii
Source: MapMan bin assignment (PLAZA 5.0)

RNA processing > organelle machinery > RNA modification > rRNA methylation > rRNA methyltransferase (CMAL) (1):
- Pahal.1G029900

Identifier: 16.11.3.2
Parent bin: RNA processing > organelle machinery > RNA modification
Child terms with annotated genes: RNA processing > organelle machinery > RNA modification > rRNA methylation > rRNA methyltransferase (CMAL) (1)
